Pathway: Monobactam biosynthesis - Candidatus Methylomirabilis oxygeniifera
KEGG pathway mox00261
Organism: Candidatus Methylomirabilis oxygeniifera (Prokaryotes > Bacteria > Bacteria incertae sedis > Methylomirabilis)
Derived from the reference map by orthology, which does not show that the pathway is active here.
Class: Metabolism > Biosynthesis of other secondary metabolites

Monobactams are beta-lactam antibiotics containing a monocyclic beta-lactam nucleus, which is structurally different from penicillin and cephalosporin core structures with another fused ring. This diagram shows biosynthesis of nocardicin A, a naturally occurring monobactam, via the pentapeptide formed by condensation of L-4-hydroxyphenylglycine (L-pHPG), L-arginine and L-serine. Other naturally occurring monobactams are also shown but the biosynthetic pathway is not yet fully characterized. Sulfazecin and other 3-aminomonobactamic acid derivatives are derived from serine or threonine, and tabtoxinine-beta-lactam is a phytotoxin. Aztreonam, a synthetic monobactam originally isolated as SQ 26,180 from Chromobacterium violaceum, is the first clinically used monobactam.

## Reactions
* L-Aspartate => 4-Phospho-L-aspartate. ATP + L-Aspartate <=> ADP + 4-Phospho-L-aspartate (R00480, EC 2.7.2.4). Catalysed by aspartate kinase: lysC (DAMO_1197).
* Sulfate => Adenylyl sulfate. ATP + Sulfate <=> Diphosphate + Adenylyl sulfate (R00529, EC 2.7.7.4). Catalysed by sulfate adenylyltransferase: sat (DAMO_1035).
* Pyruvate + L-Aspartate 4-semialdehyde => (2S,4S)-4-Hydroxy-2,3,4,5-tetrahydrodipicolinate. L-Aspartate 4-semialdehyde + Pyruvate <=> (2S,4S)-4-Hydroxy-2,3,4,5-tetrahydrodipicolinate + H2O (R10147, EC 4.3.3.7). Catalysed by 4-hydroxy-tetrahydrodipicolinate synthase: dapA (DAMO_2316).
* (2S,4S)-4-Hydroxy-2,3,4,5-tetrahydrodipicolinate => 2,3,4,5-Tetrahydrodipicolinate. 2,3,4,5-Tetrahydrodipicolinate + NAD+ + H2O <=> (2S,4S)-4-Hydroxy-2,3,4,5-tetrahydrodipicolinate + NADH + H+ (R04198, EC 1.17.1.8). Catalysed by 4-hydroxy-tetrahydrodipicolinate reductase: dapB (DAMO_2315).
* (2S,4S)-4-Hydroxy-2,3,4,5-tetrahydrodipicolinate => 2,3,4,5-Tetrahydrodipicolinate. 2,3,4,5-Tetrahydrodipicolinate + NADP+ + H2O <=> (2S,4S)-4-Hydroxy-2,3,4,5-tetrahydrodipicolinate + NADPH + H+ (R04199, EC 1.17.1.8). Catalysed by 4-hydroxy-tetrahydrodipicolinate reductase: dapB.

## Other genes on the map
* asd (DAMO_1342): Aspartate-semialdehyde dehydrogenase (ASA dehydrogenase) (ASADH) [K00133; EC 1.2.1.11]

## Compounds on the reference map, across all species
S-Adenosyl-L-methionine; Pyruvate; L-Aspartate; Sulfate; L-Arginine; L-Serine; L-Tyrosine; L-Threonine; Adenylyl sulfate; L-Aspartate 4-semialdehyde; Isonocardicin A; 3-(4-Hydroxyphenyl)pyruvate; Nocardicin E; Nocardicin A; 4-Phospho-L-aspartate; (S)-4-Hydroxymandelate; 4-Hydroxyphenylglyoxylate; 2,3,4,5-Tetrahydrodipicolinate; N-Acetyl-L-2-amino-6-oxopimelate; L-4-Hydroxyphenylglycine; SQ 26180; Nocardicin C; Isonocardicin C; Nocardicin G; (2S,4S)-4-Hydroxy-2,3,4,5-tetrahydrodipicolinate; C20911; C20912; C20913; C20914; C20915; C20916; Tabtoxin; Tabtoxinine-beta-lactam; Isotabtoxin; Tabtoxinine-delta-lactam; N1-Acetyl-tabtoxinine-beta-lactam; Sulfazecin; MM 42842; 3alpha-Hydroxy-3-aminoacylmonobactamic acid

## Related pathways
* Alanine, aspartate and glutamate metabolism; Glycine, serine and threonine metabolism; Lysine biosynthesis; Phenylalanine, tyrosine and tryptophan biosynthesis
